Coenzyme metabolism > S-adenosyl methionine (SAM) cycle
Asparagus officinalis, MapMan bin assignment (PLAZA 5.0)

Identifier: 7.3
Parent bin: Coenzyme metabolism
Child terms with annotated genes: Coenzyme metabolism > S-adenosyl methionine (SAM) cycle > S-adenosyl homocysteine hydrolase (1)

Coenzyme metabolism > S-adenosyl methionine (SAM) cycle > S-adenosyl homocysteine hydrolase (1):
evm.TU.AsparagusV1_09.1215.V1.1
